Glycine, serine and threonine metabolism - Paenibacillus chitinolyticus
KEGG pathway pchi00260
Organism: Paenibacillus chitinolyticus (Prokaryotes > Bacteria > Bacilli > Paenibacillus)
The steps and any description are KEGG's general ones. This genome's genes are matched to them by orthology.
Class: Metabolism > Amino acid metabolism

Threonine biosynthesis, aspartate => homoserine => threonine (module M00018, complete in this genome)
Step 1: L-Aspartate => 4-Phospho-L-aspartate. ATP + L-Aspartate <=> ADP + 4-Phospho-L-aspartate (R00480, EC 2.7.2.4). Catalysed by aspartate kinase: PC41400_11085, PC41400_21145.
Step 2: 4-Phospho-L-aspartate => L-Aspartate 4-semialdehyde. L-Aspartate 4-semialdehyde + Orthophosphate + NADP+ <=> 4-Phospho-L-aspartate + NADPH + H+ (R02291, EC 1.2.1.11). Catalysed by aspartate-semialdehyde dehydrogenase: PC41400_21150.
Step 3: L-Aspartate 4-semialdehyde <=> L-Homoserine. L-Homoserine + NAD+ <=> L-Aspartate 4-semialdehyde + NADH + H+ (R01773, EC 1.1.1.3). Catalysed by homoserine dehydrogenase: PC41400_24335. Alternatively: L-Homoserine + NADP+ <=> L-Aspartate 4-semialdehyde + NADPH + H+ (R01775, EC 1.1.1.3). Catalysed by homoserine dehydrogenase: PC41400_24335.
Step 4: L-Homoserine => O-Phospho-L-homoserine. ATP + L-Homoserine <=> ADP + O-Phospho-L-homoserine (R01771, EC 2.7.1.39). Catalysed by homoserine kinase: PC41400_24325.
Step 5: O-Phospho-L-homoserine => L-Threonine. O-Phospho-L-homoserine + H2O <=> L-Threonine + Orthophosphate (R01466, EC 4.2.3.1). Catalysed by threonine synthase: PC41400_24330, thrC (PC41400_28105).

Serine biosynthesis, glycerate-3P => serine (module M00020, complete in this genome)
Step 1: 3-Phospho-D-glycerate <=> 3-Phosphonooxypyruvate. 3-Phospho-D-glycerate + NAD+ <=> 3-Phosphonooxypyruvate + NADH + H+ (R01513, EC 1.1.1.95). Catalysed by D-3-phosphoglycerate dehydrogenase / 2-oxoglutarate reductase: PC41400_11600.
Step 2: 3-Phosphonooxypyruvate <=> O-Phospho-L-serine. O-Phospho-L-serine + 2-Oxoglutarate <=> 3-Phosphonooxypyruvate + L-Glutamate (R04173, EC 2.6.1.52). Catalysed by phosphoserine aminotransferase: PC41400_07340.
Step 3: O-Phospho-L-serine => L-Serine. O-Phospho-L-serine + H2O <=> L-Serine + Orthophosphate (R00582, EC 3.1.3.3). Catalysed by phosphoserine phosphatase: PC41400_13095.

Betaine degradation, bacteria, betaine => pyruvate (module M00975, partly present)
Step 1: Betaine => N,N-Dimethylglycine. Reaction R13016. No gene is listed for this step.
Step 2: N,N-Dimethylglycine => Sarcosine. Reaction R01564 or R01565 or R13028. No gene is listed for this step.
Step 3: Sarcosine => Glycine. Sarcosine + H2O + Oxygen <=> Glycine + Formaldehyde + Hydrogen peroxide (R00610, EC 1.5.3.1). Catalysed by sarcosine oxidase: PC41400_09300, PC41400_26380.
Step 4: Glycine <=> L-Serine. 5,10-Methylenetetrahydrofolate + Glycine + H2O <=> Tetrahydrofolate + L-Serine (R00945, EC 2.1.2.1). Catalysed by glycine hydroxymethyltransferase: PC41400_02380, PC41400_10430.
Step 5: L-Serine => Pyruvate. L-Serine <=> Pyruvate + Ammonia (R00220, EC 4.3.1.17, 4.3.1.19). Catalysed by L-serine dehydratase: sdaAA (PC41400_23865), sdaAB (PC41400_23870); threonine dehydratase: PC41400_00215.

Glycine cleavage system (module M00621, partly present)
Step 1: Glycine + Lipoylprotein <=> [Protein]-S8-aminomethyldihydrolipoyllysine + CO2 (R03425, EC 1.4.4.2). Catalysed by glycine cleavage system P protein (glycine dehydrogenase) subunit 1: PC41400_05275; glycine cleavage system P protein (glycine dehydrogenase) subunit 2: PC41400_05280.
Step 2: [Protein]-S8-aminomethyldihydrolipoyllysine + Tetrahydrofolate => Dihydrolipoylprotein + 5,10-Methylenetetrahydrofolate + Ammonia. Reaction R04125. No gene is listed for this step.
Step 3: Dihydrolipoylprotein => Lipoylprotein. Dihydrolipoylprotein + NAD+ <=> Lipoylprotein + NADH + H+ (R03815, EC 1.8.1.4). Catalysed by dihydrolipoyl dehydrogenase: lpdA (PC41400_11365), lpdA (PC41400_17940), lpdA (PC41400_24000).
Step 4: From the substrate of step 2: Glycine + Tetrahydrofolate => Ammonia + 5,10-Methylenetetrahydrofolate. Glycine + Tetrahydrofolate + NAD+ <=> 5,10-Methylenetetrahydrofolate + Ammonia + CO2 + NADH + H+ (R01221, EC 1.4.1.27). Catalysed by glycine cleavage system P protein (glycine dehydrogenase) subunit 1: PC41400_05275; glycine cleavage system P protein (glycine dehydrogenase) subunit 2: PC41400_05280; dihydrolipoyl dehydrogenase: lpdA; glycine cleavage system H protein: gcvH (PC41400_05885), gcvH (PC41400_26400).

Further reactions
* L-Aspartate 4-semialdehyde => L-2,4-Diaminobutanoate. L-Glutamate + L-Aspartate 4-semialdehyde <=> 2-Oxoglutarate + L-2,4-Diaminobutanoate (R06977, EC 2.6.1.76). Catalysed by diaminobutyrate-2-oxoglutarate transaminase: ectB (PC41400_14100).
* Glycine <=> L-2-Amino-3-oxobutanoic acid. Acetyl-CoA + Glycine <=> CoA + L-2-Amino-3-oxobutanoic acid (R00371, EC 2.3.1.29). Catalysed by glycine C-acetyltransferase: PC41400_07575.
* Glycine => 5-Aminolevulinate. Succinyl-CoA + Glycine <=> 5-Aminolevulinate + CoA + CO2 (R00830, EC 2.3.1.37). Catalysed by 5-aminolevulinate synthase: hemA (PC41400_15435).
* L-Threonine => 2-Oxobutanoate. L-Threonine <=> 2-Oxobutanoate + Ammonia (R00996, EC 4.3.1.19). Catalysed by threonine dehydratase: PC41400_00215.
* L-Threonine => L-2-Amino-3-oxobutanoic acid. L-Threonine + NAD+ <=> L-2-Amino-3-oxobutanoic acid + NADH + H+ (R01465, EC 1.1.1.103). Catalysed by threonine 3-dehydrogenase: PC41400_07580.
* D-Serine <=> Pyruvate. D-Serine <=> Pyruvate + Ammonia (R00221, EC 4.3.1.18). Catalysed by D-serine dehydratase: PC41400_17160.
* L-Serine => Phosphatidylserine. CDP-diacylglycerol + L-Serine <=> CMP + Phosphatidylserine (R01800, EC 2.7.8.8). Catalysed by CDP-diacylglycerol---serine O-phosphatidyltransferase: pssA (PC41400_29290).
* L-Serine => L-Tryptophan. L-Serine + Indoleglycerol phosphate <=> L-Tryptophan + D-Glyceraldehyde 3-phosphate + H2O (R02722, EC 4.2.1.20). Catalysed by tryptophan synthase alpha chain: PC41400_11840; tryptophan synthase beta chain: trpB (PC41400_01425), trpB (PC41400_11835).
* D-Glycerate => 2-Phospho-D-glycerate. D-Glycerate + ATP <=> 2-Phospho-D-glycerate + ADP (R08572, EC 2.7.1.165). Catalysed by glycerate 2-kinase: PC41400_15245.
* 2-Phospho-D-glycerate <=> 3-Phospho-D-glycerate (R01518, EC 5.4.2.11, 5.4.2.12). Catalysed by 2,3-bisphosphoglycerate-dependent phosphoglycerate mutase: PC41400_19140; 2,3-bisphosphoglycerate-independent phosphoglycerate mutase: PC41400_03555; 2,3-bisphosphoglycerate-dependent phosphoglycerate mutase: PC41400_11865, PC41400_23695; 2,3-bisphosphoglycerate-independent phosphoglycerate mutase: PC41400_17535.

Modules complete in this genome
* Serine biosynthesis, glycerate-3P => serine (M00020)
* Threonine biosynthesis, aspartate => homoserine => threonine (M00018)
